Organism: Sulfuriroseicoccus oceanibius. Proteins placed by automatic annotation (unreviewed entries).

Sub-pathway: glycine from L-serine
Step 1 of 1: glycine hydroxymethyltransferase (EC 2.1.2.1). Genes: rpiB (G3M56_007640, A0A6B3L980)
  (6R)-5,10-methylene-5,6,7,8-tetrahydrofolate + glycine + H2O = (6S)-5,6,7,8-tetrahydrofolate + L-serine [RHEA:15481]

Pathway: glycine biosynthesis (amino-acid biosynthesis) in Sulfuriroseicoccus oceanibius.
